Propanoyl-CoA degradation in Canis lupus dingo

Class: Metabolic intermediate metabolism. Proteins placed by automatic annotation (unreviewed entries).

Sub-pathway: succinyl-CoA from propanoyl-CoA
Step 1 of 3: propionyl-CoA carboxylase (EC 6.4.1.3). Genes: PCCA (A0A8C0LHZ3)
  propanoyl-CoA + hydrogencarbonate + ATP = (S)-methylmalonyl-CoA + ADP + phosphate + H(+) [RHEA:23720]
  butanoyl-CoA + hydrogencarbonate + ATP = (2S)-ethylmalonyl-CoA + ADP + phosphate + H(+) [RHEA:59520]
